Organism: Pavo cristatus. Proteins placed by automatic annotation (unreviewed entries).

Sub-pathway: L-ascorbate from UDP-alpha-D-glucuronate
Step 4 of 4: L-gulonolactone oxidase (EC 1.1.3.8). Genes: ENSPSTG00000019355.1 (A0A8C9G6C9)
  L-gulono-1,4-lactone + O2 = L-ascorbate + H2O2 + H(+) [RHEA:32363]

Pathway: L-ascorbate biosynthesis via UDP-alpha-D-glucuronate pathway (cofactor biosynthesis) in Pavo cristatus.
